XMP biosynthesis via de novo pathway in Nelumbo nucifera

Class: Purine metabolism. Proteins placed by automatic annotation (unreviewed entries).

Sub-pathway: XMP from IMP
Step 1 of 1: IMP dehydrogenase (EC 1.1.1.205). Genes: LOC104613005 (A0A1U8BP90), HUJ06_031243 (A0A822YFN2)
  IMP + NAD(+) + H2O = XMP + NADH + H(+) [RHEA:11708]
